Regulon: Scf00478.g18314 targets
Species: Utricularia gibba
Database: PlantRegMap
Method: promoter scan with the factor's binding motif, no further support

Genes with the motif in their promoter (622):
ctg09912.g26570, ctg10190.g26611, ctg10280.g26616, ctg10345.g26620, ctg10568.g26641, ctg11471.g26739, ctg12580.g26840, ctg12776.g26868, ctg15648.g27081, ctg17818.g27232, ctg17984.g27243, ctg21847.g27453, ctg35296.g27948, ctg50617.g28294, Scf00001.g111, Scf00001.g181, Scf00001.g192, Scf00001.g193, Scf00001.g222, Scf00001.g23, Scf00001.g252, Scf00001.g4, Scf00001.g43, Scf00001.g57, Scf00001.g67,
Scf00001.g8, Scf00001.g9, Scf00001.g91, Scf00003.g589, Scf00003.g635, Scf00003.g642, Scf00003.g643, Scf00003.g644, Scf00003.g680, Scf00003.g725, Scf00003.g726, Scf00003.g727, Scf00004.g800, Scf00004.g801, Scf00005.g1040, Scf00005.g1054, Scf00005.g930, Scf00005.g969, Scf00005.g970, Scf00007.g1313, Scf00007.g1314, Scf00008.g1440, Scf00008.g1442, Scf00009.g1535, Scf00009.g1581,
Scf00010.g1611, Scf00010.g1648, Scf00011.g1734, Scf00011.g1752, Scf00011.g1760, Scf00011.g1761, Scf00011.g1799, Scf00012.g1924, Scf00013.g1953, Scf00013.g2004, Scf00014.g2068, Scf00014.g2130, Scf00015.g2156, Scf00015.g2183, Scf00015.g2241, Scf00016.g2298, Scf00016.g2349, Scf00016.g2350, Scf00017.g2400, Scf00017.g2416, Scf00018.g2632, Scf00019.g2646, Scf00020.g2770, Scf00020.g2802, Scf00022.g3073,
Scf00023.g3094, Scf00023.g3095, Scf00023.g3104, Scf00023.g3116, Scf00024.g3195, Scf00024.g3213, Scf00025.g3306, Scf00025.g3318, Scf00025.g3326, Scf00027.g3435, Scf00027.g3436, Scf00027.g3444, Scf00027.g3460, Scf00027.g3461, Scf00028.g3549, Scf00028.g3550, Scf00028.g3561, Scf00028.g3566, Scf00029.g3659, Scf00029.g3663, Scf00029.g3737, Scf00029.g3738, Scf00029.g3743, Scf00031.g3840, Scf00031.g3849,
Scf00031.g3907, Scf00031.g3936, Scf00032.g3959, Scf00032.g4007, Scf00033.g4076, Scf00034.g4143, Scf00034.g4167, Scf00034.g4173, Scf00035.g4270, Scf00036.g4304, Scf00036.g4345, Scf00036.g4356, Scf00037.g4394, Scf00037.g4395, Scf00037.g4403, Scf00037.g4421, Scf00037.g4429, Scf00038.g4466, Scf00038.g4467, Scf00038.g4468, Scf00038.g4476, Scf00038.g4493, Scf00038.g4504, Scf00038.g4510, Scf00041.g4710,
Scf00041.g4725, Scf00041.g4726, Scf00041.g4765, Scf00044.g5003, Scf00045.g5098, Scf00045.g5099, Scf00045.g5108, Scf00045.g5109, Scf00046.g5155, Scf00046.g5173, Scf00046.g5174, Scf00047.g5207, Scf00047.g5256, Scf00049.g5350, Scf00049.g5411, Scf00050.g5429, Scf00050.g5430, Scf00052.g5577, Scf00052.g5625, Scf00052.g5632, Scf00053.g5714, Scf00053.g5715, Scf00054.g5735, Scf00054.g5750, Scf00055.g5797,
Scf00055.g5834, Scf00057.g5950, Scf00057.g5963, Scf00057.g5964, Scf00057.g5981, Scf00057.g6001, Scf00058.g6053, Scf00059.g6094, Scf00059.g6103, Scf00062.g6310, Scf00064.g6461, Scf00066.g6561, Scf00066.g6569, Scf00069.g6775, Scf00072.g6913, Scf00074.g7020, Scf00075.g7025, Scf00077.g7146, Scf00078.g7245, Scf00078.g7246, Scf00078.g7247, Scf00079.g7269, Scf00079.g7280, Scf00079.g7309, Scf00080.g7327,
Scf00080.g7360, Scf00080.g7362, Scf00080.g7363, Scf00082.g7493, Scf00085.g7643, Scf00087.g7740, Scf00088.g7791, Scf00088.g7806, Scf00088.g7833, Scf00089.g7864, Scf00089.g7865, Scf00089.g7884, Scf00089.g7891, Scf00090.g7912, Scf00091.g7968, Scf00091.g7981, Scf00092.g8033, Scf00092.g8035, Scf00092.g8036, Scf00093.g8112, Scf00094.g8125, Scf00094.g8139, Scf00094.g8163, Scf00095.g8188, Scf00095.g8189,
Scf00095.g8191, Scf00096.g8267, Scf00097.g8305, Scf00099.g8395, Scf00101.g8529, Scf00102.g8575, Scf00103.g8602, Scf00103.g8626, Scf00105.g8714, Scf00107.g8804, Scf00108.g8878, Scf00108.g8879, Scf00108.g8881, Scf00109.g8916, Scf00110.g8974, Scf00111.g8996, Scf00112.g9050, Scf00112.g9062, Scf00113.g9095, Scf00113.g9096, Scf00113.g9099, Scf00113.g9124, Scf00114.g9141, Scf00116.g9229, Scf00116.g9272,
Scf00116.g9273, Scf00117.g9298, Scf00121.g9487, Scf00123.g9604, Scf00123.g9605, Scf00123.g9617, Scf00124.g9619, Scf00125.g9672, Scf00126.g9728, Scf00127.g9783, Scf00127.g9784, Scf00129.g9831, Scf00130.g9880, Scf00130.g9884, Scf00130.g9911, Scf00130.g9914, Scf00131.g9952, Scf00132.g10001, Scf00132.g9970, Scf00132.g9971, Scf00132.g9972, Scf00132.g9984, Scf00139.g10239, Scf00140.g10297, Scf00140.g10298,
Scf00142.g10335, Scf00145.g10455, Scf00147.g10508, Scf00148.g10551, Scf00149.g10601, Scf00150.g10653, Scf00150.g10658, Scf00151.g10708, Scf00153.g10758, Scf00155.g10809, Scf00156.g10861, Scf00156.g10862, Scf00156.g10875, Scf00157.g10920, Scf00157.g10926, Scf00158.g10938, Scf00159.g10987, Scf00160.g11017, Scf00160.g11020, Scf00160.g11024, Scf00160.g11050, Scf00160.g11060, Scf00161.g11095, Scf00161.g11108, Scf00162.g11110,
Scf00163.g11158, Scf00164.g11223, Scf00165.g11240, Scf00166.g11270, Scf00166.g11271, Scf00168.g11346, Scf00169.g11357, Scf00169.g11361, Scf00170.g11394, Scf00172.g11476, Scf00173.g11509, Scf00173.g11510, Scf00177.g11571, Scf00177.g11576, Scf00177.g11599, Scf00180.g11682, Scf00181.g11708, Scf00181.g11711, Scf00181.g11715, Scf00183.g11752, Scf00184.g11770, Scf00186.g11850, Scf00191.g12014, Scf00191.g12017, Scf00192.g12054,
Scf00192.g12067, Scf00193.g12089, Scf00193.g12096, Scf00196.g12188, Scf00197.g12232, Scf00197.g12245, Scf00198.g12259, Scf00198.g12260, Scf00199.g12299, Scf00200.g12352, Scf00202.g12399, Scf00204.g12484, Scf00206.g12544, Scf00207.g12592, Scf00210.g12660, Scf00211.g12681, Scf00213.g12762, Scf00213.g12770, Scf00215.g12821, Scf00215.g12822, Scf00215.g12840, Scf00215.g12841, Scf00222.g13057, Scf00224.g13079, Scf00225.g13108,
Scf00225.g13113, Scf00228.g13199, Scf00230.g13291, Scf00234.g13399, Scf00243.g13618, Scf00247.g13715, Scf00250.g13767, Scf00253.g13872, Scf00254.g13904, Scf00254.g13905, Scf00260.g14030, Scf00260.g14031, Scf00261.g14054, Scf00262.g14090, Scf00264.g14107, Scf00265.g14152, Scf00270.g14284, Scf00272.g14340, Scf00275.g14399, Scf00275.g14402, Scf00277.g14441, Scf00277.g14453, Scf00278.g14478, Scf00281.g14553, Scf00282.g14582,
Scf00284.g14634, Scf00286.g14676, Scf00287.g14707, Scf00288.g14716, Scf00288.g14730, Scf00290.g14786, Scf00290.g14788, Scf00291.g14794, Scf00293.g14812, Scf00293.g14837, Scf00294.g14859, Scf00295.g14882, Scf00295.g14898, Scf00295.g14899, Scf00296.g14905, Scf00296.g14906, Scf00296.g14927, Scf00296.g14928, Scf00297.g14934, Scf00297.g14965, Scf00298.g14974, Scf00301.g15021, Scf00301.g15022, Scf00302.g15045, Scf00306.g15137,
Scf00306.g15138, Scf00310.g15217, Scf00312.g15230, Scf00314.g15273, Scf00314.g15274, Scf00314.g15285, Scf00315.g15314, Scf00318.g15361, Scf00318.g15365, Scf00318.g15370, Scf00321.g15428, Scf00321.g15429, Scf00326.g15535, Scf00329.g15602, Scf00334.g15687, Scf00334.g15688, Scf00334.g15707, Scf00337.g15753, Scf00337.g15754, Scf00340.g15828, Scf00341.g15852, Scf00342.g15872, Scf00343.g15896, Scf00347.g15969, Scf00351.g16056,
Scf00353.g16097, Scf00353.g16116, Scf00354.g16138, Scf00355.g16139, Scf00357.g16190, Scf00358.g16216, Scf00361.g16259, Scf00367.g16364, Scf00368.g16404, Scf00376.g16535, Scf00377.g16558, Scf00377.g16559, Scf00382.g16676, Scf00384.g16715, Scf00389.g16792, Scf00392.g16854, Scf00393.g16860, Scf00397.g16944, Scf00398.g16968, Scf00400.g17004, Scf00402.g17051, Scf00408.g17168, Scf00418.g17346, Scf00423.g17423, Scf00423.g17424,
Scf00424.g17434, Scf00425.g17440, Scf00436.g17651, Scf00437.g17653, Scf00437.g17654, Scf00442.g17751, Scf00442.g17754, Scf00443.g17772, Scf00446.g17830, Scf00449.g17873, Scf00451.g17897, Scf00453.g17936, Scf00459.g18048, Scf00461.g18075, Scf00462.g18094, Scf00467.g18158, Scf00467.g18161, Scf00469.g18185, Scf00475.g18281, Scf00475.g18282, Scf00482.g18374, Scf00487.g18472, Scf00488.g18501, Scf00488.g18514, Scf00493.g18567,
Scf00494.g18588, Scf00501.g18686, Scf00504.g18717, Scf00506.g18772, Scf00512.g18848, Scf00515.g18894, Scf00515.g18897, Scf00516.g18916, Scf00516.g18917, Scf00517.g18922, Scf00520.g18973, Scf00524.g19013, Scf00528.g19047, Scf00530.g19077, Scf00530.g19078, Scf00532.g19095, Scf00532.g19100, Scf00541.g19239, Scf00548.g19327, Scf00549.g19338, Scf00555.g19399, Scf00562.g19478, Scf00562.g19479, Scf00563.g19482, Scf00564.g19515,
Scf00568.g19561, Scf00573.g19632, Scf00583.g19760, Scf00588.g19819, Scf00588.g19820, Scf00598.g19911, Scf00598.g19912, Scf00598.g19919, Scf00598.g19922, Scf00599.g19931, Scf00608.g20038, Scf00629.g20235, Scf00634.g20292, Scf00638.g20325, Scf00644.g20404, Scf00648.g20437, Scf00648.g20443, Scf00650.g20464, Scf00651.g20477, Scf00663.g20599, Scf00669.g20665, Scf00670.g20679, Scf00670.g20680, Scf00684.g20781, Scf00687.g20803,
Scf00689.g20823, Scf00689.g20832, Scf00689.g20833, Scf00693.g20865, Scf00694.g20872, Scf00697.g20913, Scf00699.g20935, Scf00711.g21052, Scf00716.g21087, Scf00718.g21102, Scf00718.g21107, Scf00728.g21204, Scf00731.g21235, Scf00735.g21273, Scf00762.g21518, Scf00770.g21605, Scf00772.g21622, Scf00781.g21700, Scf00781.g21704, Scf00782.g21711, Scf00791.g21797, Scf00798.g21847, Scf00799.g21852, Scf00801.g21880, Scf00817.g21994,
Scf00817.g21997, Scf00826.g22056, Scf00826.g22057, Scf00838.g22136, Scf00841.g22165, Scf00843.g22183, Scf00851.g22256, Scf00869.g22371, Scf00876.g22420, Scf00886.g22491, Scf00887.g22496, Scf00889.g22509, Scf00891.g22527, Scf00891.g22528, Scf00892.g22535, Scf00892.g22542, Scf00899.g22585, Scf00908.g22647, Scf00923.g22749, Scf00935.g22810, Scf00935.g22812, Scf00948.g22890, Scf00952.g22920, Scf00968.g23026, Scf01001.g23195,
Scf01003.g23211, Scf01007.g23223, Scf01007.g23228, Scf01029.g23351, Scf01037.g23397, Scf01055.g23486, Scf01057.g23498, Scf01098.g23710, Scf01100.g23724, Scf01122.g23814, Scf01122.g23815, Scf01135.g23870, Scf01151.g23956, Scf01212.g24186, Scf01215.g24193, Scf01218.g24203, Scf01231.g24244, Scf01235.g24258, Scf01235.g24259, Scf01244.g24286, Scf01269.g24360, Scf01269.g24361, Scf01271.g24365, Scf01275.g24377, Scf01302.g24444,
Scf01302.g24445, Scf01321.g24504, Scf01348.g24584, Scf01360.g24614, Scf01365.g24631, Scf01367.g24634, Scf01411.g24743, Scf01424.g24783, Scf01431.g24796, Scf01435.g24811, Scf01482.g24904, Scf01546.g25031, Scf01550.g25040, Scf01611.g25126, Scf01615.g25137, Scf01631.g25157, Scf01673.g25217, Scf01701.g25249, Scf01726.g25279, Scf01729.g25283, Scf01733.g25288, Scf01772.g25336, Scf01824.g25399, Scf01847.g25418, Scf01936.g25501,
Scf01973.g25536, Scf02040.g25589, Scf02055.g25598, Scf02098.g25638, Scf02208.g25714, Scf02237.g25733, Scf02408.g25839, Scf02416.g25840, Scf02454.g25855, Scf02608.g25939, Scf02640.g25953, Scf02760.g26001, Scf02898.g26053, Scf02898.g26054, Scf02957.g26078, Scf03117.g26130, Scf03137.g26137, Scf03196.g26154, Scf03333.g26194, Scf03731.g26280, Scf04191.g26391, Scf04339.g26432
